L-threonine biosynthesis in Enterococcus columbae DSM 7374 = ATCC 51263

Class: Amino-acid biosynthesis. Proteins placed by automatic annotation (unreviewed entries).

Sub-pathway: L-threonine from L-aspartate
Step 1 of 5: aspartate kinase (EC 2.7.2.4). Genes: I568_00604 (S1NEM4)
  L-aspartate + ATP = 4-phospho-L-aspartate + ADP [RHEA:23776]
Step 2 of 5: aspartate-semialdehyde dehydrogenase (EC 1.2.1.11). Genes: asd (I568_01726, S0KBE3)
  L-aspartate 4-semialdehyde + phosphate + NADP(+) = 4-phospho-L-aspartate + NADPH + H(+) [RHEA:24284]
Step 3 of 5: homoserine dehydrogenase (EC 1.1.1.3). Genes: I568_00812 (S0KT42)
  L-homoserine + NADP(+) = L-aspartate 4-semialdehyde + NADPH + H(+) [RHEA:15761]
Step 4 of 5: homoserine kinase (EC 2.7.1.39). Genes: thrB (I568_00814, S0KHF6)
  L-homoserine + ATP = O-phospho-L-homoserine + ADP + H(+) [RHEA:13985]
Step 5 of 5: threonine synthase (EC 4.2.3.1). Genes: I568_00813 (S1NTY2)
  O-phospho-L-homoserine + H2O = L-threonine + phosphate [RHEA:10840]
